Organism: Marchantia polymorpha
Source: MapMan bin assignment (PLAZA 5.0)

Component D1/PsbA (1):
Mapoly0093s0016

MapMan bin: Photosynthesis > photophosphorylation > photosystem II > PS-II complex > reaction center complex
Identifier: 1.1.1.2.1
Parent bin: Photosynthesis > photophosphorylation > photosystem II > PS-II complex
Child terms with annotated genes: Photosynthesis > photophosphorylation > photosystem II > PS-II complex > reaction center complex > component D1/PsbA (1)
